RNA degradation - Corynebacterium glucuronolyticum
KEGG pathway cglu03018
Organism: Corynebacterium glucuronolyticum (Prokaryotes > Bacteria > Actinomycetota > Corynebacterium)
The steps and any description are KEGG's general ones. This genome's genes are matched to them by orthology.
Class: Genetic Information Processing > Folding, sorting and degradation

The correct processing, quality control and turnover of cellular RNA molecules are critical to many aspects in the expression of genetic information. In eukaryotes, two major pathways of mRNA decay exist and both pathways are initiated by poly(A) shortening of the mRNA. In the 5' to 3' pathway, this is followed by decapping which then permits the 5' to 3' exonucleolytic degradation of transcripts. In the 3' to 5' pathway, the exosome, a large multisubunit complex, plays a key role. The exosome exists in archaeal cells, too. In bacteria, endoribonuclease E, a key enzyme involved in RNA decay and processing, organizes a protein complex called degradosome. RNase E or R interacts with the phosphate-dependent exoribonuclease polynucleotide phosphorylase, DEAD-box helicases, and additional factors in the RNA-degrading complex.

Genes
I6J20_00845: translation initiation factor IF-2 N-terminal domain-containing protein [K08300; EC 3.1.26.12]
eno (I6J20_05660): phosphopyruvate hydratase [K01689; EC 4.2.1.11]
I6J20_02455: polyribonucleotide nucleotidyltransferase [K00962; EC 2.7.7.8]
I6J20_05200: DEAD/DEAH box helicase [K05592; EC 5.6.2.7]
I6J20_07275: ATP-dependent DNA helicase RecQ [K03654; EC 5.6.2.4]
rho (I6J20_05005): transcription termination factor Rho [K03628]
I6J20_02475: ribonuclease J [K12574; EC 3.1.-.-]
dnaK (I6J20_11390): molecular chaperone DnaK [K04043]
groL (I6J20_07060): chaperonin GroEL [K04077; EC 5.6.1.7]
groL (I6J20_11750): chaperonin GroEL [K04077; EC 5.6.1.7]
ppk2 (I6J20_11765): polyphosphate kinase 2 [K22468; EC 2.7.4.34]
I6J20_10095: CCA tRNA nucleotidyltransferase [K00970; EC 2.7.7.19]
